Valine, leucine and isoleucine biosynthesis in Providencia huaxiensis
Subsystem of 2027290.27 (emmamglass/ProbioticsAndWomensHealth), a genome-scale metabolic model of Providencia huaxiensis. It holds 18 reactions and 17 genes.
The model file names no subsystems; reactions are grouped by the subsystem or pathway that their identifiers have in BiGG, VMH, KEGG or MetaCyc, so a group may be only a fragment of its pathway.
Identifiers like prq:CYG50_22495 are KEGG genes, often of other species, which seem to stand in for this genome's matching genes.

1. (R)-2-Methylmalate Hydro-Lyase, EC 4.2.1.35
   D-Citramalate ⇌ H2O + Citraconate  (cytosol)
   Genes: prq:CYG50_22495 or prq:CYG50_22490

2. 2-methylmaleate hydratase
   Citraconate + H2O ⇌ D-erythro-3-Methylmalate  (cytosol)
   Genes: prq:CYG50_22495 or prq:CYG50_22490

3. (2R,3S)-3-methylmalate:NAD+ oxidoreductase, EC 1.1.1.85
   NAD + D-erythro-3-Methylmalate → NADH + CO2 + 2-Oxobutyrate  (cytosol)
   Genes: prq:CYG50_22500

4. Acetolactate Synthase, EC 2.2.1.6
   Pyruvate + H+ + 2-Oxobutyrate ⇌ CO2 + 2-Aceto-2-hydroxybutanoate  (cytosol)
   Genes: rub:GBA63_11955 or prq:CYG50_17575 or prq:CYG50_22525 or prq:CYG50_13330 or prq:CYG50_17580 or prq:CYG50_13335 or prq:CYG50_22530

5. (S)-2-Aceto-2-hydroxybutanoate:NADP+ oxidoreductase (isomerizing), EC 1.1.1.86, 5.4.99.3
   2-Aceto-2-hydroxybutanoate ⇌ (R)-3-Hydroxy-3-methyl-2-oxopentanoate  (cytosol)
   Genes: prq:CYG50_17605

6. (R)-2,3-Dihydroxy-3-methylpentanoate:NADP+ oxidoreductase, EC 1.1.1.86
   NADP + 2,3-Dihydroxy-3-methylvalerate ⇌ NADPH + H+ + (R)-3-Hydroxy-3-methyl-2-oxopentanoate  (cytosol)
   Genes: prq:CYG50_17605

7. Isopropylmalate Isomerase, EC 4.2.1.33
   3-Isopropylmalate ⇌ H2O + 2-Isopropylmaleate  (cytosol)
   Genes: prq:CYG50_22495 or prq:CYG50_22490

8. Isopropylmalate Isomerase, EC 4.2.1.33
   2-Isopropylmalate ⇌ 2-Isopropylmaleate + H2O  (cytosol)
   Genes: prq:CYG50_22495 or prq:CYG50_22490

9. (S)-2-acetolactate pyruvate-lyase (carboxylating), EC 2.2.1.6, 4.1.3.18
   2 Pyruvate + H+ → CO2 + (2S)-2-hydroxy-2-methyl-3-oxobutanoate  (cytosol)
   Genes: rub:GBA63_11955 or prq:CYG50_17575 or prq:CYG50_22525 or prq:CYG50_13330 or prq:CYG50_17580 or prq:CYG50_13335 or prq:CYG50_22530

10. (R)-2,3-Dihydroxy-3-methylbutanoate:NADP+ oxidoreductase (isomerizing), EC 1.1.1.86
   NADPH + H+ + (2S)-2-hydroxy-2-methyl-3-oxobutanoate ⇌ NADP + (2R)-2,3-dihydroxy-3-methylbutanoate  (cytosol)
   Genes: prq:CYG50_17605

11. (R)-2,3-Dihydroxy-3-methylbutanoate hydro-lyase, EC 4.2.1.9
   (2R)-2,3-dihydroxy-3-methylbutanoate → H2O + 3-Methyl-2-oxobutanoate  (cytosol)
   Genes: prq:CYG50_17590

12. Valine--Pyruvate Aminotransferase, EC 2.6.1.66
   L-Valine + Pyruvate ⇌ 3-Methyl-2-oxobutanoate + L-Alanine  (cytosol)
   Genes: prq:CYG50_02690 or lhk:LHK_02491 or prq:CYG50_14635

13. 2-Isopropylmalate Synthase, EC 2.3.3.13, 4.1.3.12
   H2O + Acetyl-CoA + 3-Methyl-2-oxobutanoate → CoA + H+ + 2-Isopropylmalate  (cytosol)
   Genes: prq:CYG50_22505

14. (S)-2-Acetolactate methylmutase, EC 1.1.1.86, 5.4.99.3
   (2S)-2-hydroxy-2-methyl-3-oxobutanoate ⇌ 2-Oxo-3-hydroxyisovalerate  (cytosol)
   Genes: prq:CYG50_17605

15. (R)-2,3-Dihydroxy-3-methylbutanoate:NADP+ oxidoreductase, EC 1.1.1.86
   NADP + 2,3-Dihydroxy-isovalerate ⇌ NADPH + H+ + 2-Oxo-3-hydroxyisovalerate  (cytosol)
   Genes: prq:CYG50_17605

16. L-Isoleucine:NAD+ oxidoreductase(deaminating), EC 1.4.1.9
   L-Isoleucine + H2O + NAD ⇌ 3MOP + NADH + NH3 + H+  (cytosol)
   Genes: hlc:CHINAEXTREME16345

17. Dihydroxy-Acid Dehydratase, EC 4.2.1.9
   2,3-Dihydroxy-3-methylvalerate → H2O + 3MOP  (cytosol)
   Genes: prq:CYG50_17590

18. (2R,3S)-3-isopropylmalate:NAD+ oxidoreductase, EC 1.1.1.85
   NAD + 3-Isopropylmalate ⇌ 2-isopropyl-3-oxosuccinate + NADH + H+  (cytosol)
   Genes: prq:CYG50_22500

Genes: prq:CYG50_22495, prq:CYG50_22490, rub:GBA63_11955, prq:CYG50_17575, prq:CYG50_22525, prq:CYG50_13330, prq:CYG50_17580, prq:CYG50_13335, prq:CYG50_22530, prq:CYG50_02690, lhk:LHK_02491, prq:CYG50_14635, hlc:CHINAEXTREME16345, prq:CYG50_17590, prq:CYG50_22500, prq:CYG50_22505, prq:CYG50_17605